# Amino sugar and nucleotide sugar metabolism - Amycolatopsis rhabdoformis
KEGG pathway arhd00520
Organism: Amycolatopsis rhabdoformis (Prokaryotes > Bacteria > Actinomycetota > Amycolatopsis)
The steps and any description are KEGG's general ones. This genome's genes are matched to them by orthology.
Only part of this genome's gene assignments is listed here.
Class: Metabolism > Glycan biosynthesis and metabolism

UDP-MurNAc biosynthesis, Fru-6P => UDP-MurNAc (module M00995, complete in this genome)
1) D-Fructose 6-phosphate => D-Glucosamine 6-phosphate. Reaction R00768.
2) D-Glucosamine 6-phosphate <=> alpha-D-Glucosamine 1-phosphate. alpha-D-Glucosamine 1-phosphate <=> D-Glucosamine 6-phosphate (R02060, EC 5.4.2.10). Catalysed by phosphoglucosamine mutase: glmM (VSH64_41180).
3) alpha-D-Glucosamine 1-phosphate => N-Acetyl-alpha-D-glucosamine 1-phosphate. Acetyl-CoA + alpha-D-Glucosamine 1-phosphate <=> CoA + N-Acetyl-alpha-D-glucosamine 1-phosphate (R05332, EC 2.3.1.157). Catalysed by bifunctional UDP-N-acetylglucosamine pyrophosphorylase / glucosamine-1-phosphate N-acetyltransferase: glmU (VSH64_30930).
4) N-Acetyl-alpha-D-glucosamine 1-phosphate => UDP-N-acetyl-alpha-D-glucosamine. UTP + N-Acetyl-alpha-D-glucosamine 1-phosphate <=> Diphosphate + UDP-N-acetyl-alpha-D-glucosamine (R00416, EC 2.7.7.23). Catalysed by bifunctional UDP-N-acetylglucosamine pyrophosphorylase / glucosamine-1-phosphate N-acetyltransferase: glmU.
5) UDP-N-acetyl-alpha-D-glucosamine => UDP-N-acetyl-3-(1-carboxyvinyl)-D-glucosamine. Phosphoenolpyruvate + UDP-N-acetyl-alpha-D-glucosamine <=> UDP-N-acetyl-3-(1-carboxyvinyl)-D-glucosamine + Orthophosphate (R00660, EC 2.5.1.7). Catalysed by UDP-N-acetylglucosamine 1-carboxyvinyltransferase: murA (VSH64_28190).
6) UDP-N-acetyl-3-(1-carboxyvinyl)-D-glucosamine => UDP-N-acetylmuramate. Reaction R03191 or R03192.

UDP-Gal biosynthesis, Gal => UDP-Gal (module M00554, complete in this genome)
1) alpha-D-Galactose => alpha-D-Galactose 1-phosphate. ATP + alpha-D-Galactose <=> ADP + alpha-D-Galactose 1-phosphate (R01092, EC 2.7.1.6). Catalysed by galactokinase: galK (VSH64_01200).
2) alpha-D-Galactose 1-phosphate <=> UDP-alpha-D-galactose. UDP-glucose + alpha-D-Galactose 1-phosphate <=> D-Glucose 1-phosphate + UDP-alpha-D-galactose (R00955, EC 2.7.7.12). Catalysed by UDPglucose--hexose-1-phosphate uridylyltransferase: galT (VSH64_31390).

Further reactions
- 1,6-Anhydro-N-acetyl-beta-muramate => N-Acetylmuramic acid 6-phosphate. ATP + 1,6-Anhydro-N-acetyl-beta-muramate + H2O <=> ADP + N-Acetylmuramic acid 6-phosphate (R12755, EC 2.7.1.170). Catalysed by anhydro-N-acetylmuramic acid kinase: VSH64_47455.
- D-Fructose 6-phosphate <=> D-Mannose 6-phosphate. D-Mannose 6-phosphate <=> D-Fructose 6-phosphate (R00772, EC 5.3.1.8). Catalysed by mannose-6-phosphate isomerase: manA (VSH64_29415).
- UDP-alpha-D-galactose <=> UDP-alpha-D-galactofuranose (R00505, EC 5.4.99.9). Catalysed by UDP-galactopyranose mutase: glf (VSH64_38230).
- N-Acetyl-D-glucosamine 6-phosphate => D-Glucosamine 6-phosphate. N-Acetyl-D-glucosamine 6-phosphate + H2O <=> D-Glucosamine 6-phosphate + Acetate (R02059, EC 3.5.1.25). Catalysed by N-acetylglucosamine-6-phosphate deacetylase: nagA (VSH64_35685).
- N-Acetyl-D-glucosamine => N-Acetyl-D-glucosamine 6-phosphate. Protein N(pi)-phospho-L-histidine + N-Acetyl-D-glucosamine <=> Protein histidine + N-Acetyl-D-glucosamine 6-phosphate (R05199, EC 2.7.1.193). Catalysed by sugar PTS system EIIA component: VSH64_02970; N-acetylglucosamine PTS system EIICBA or EIICB component: VSH64_02955.
- Chitobiose => N-Acetyl-D-glucosamine. Chitobiose + H2O <=> 2 N-Acetyl-D-glucosamine (R00022, EC 3.2.1.52). Catalysed by beta-N-acetylhexosaminidase: VSH64_11905, VSH64_29975, VSH64_33745; hexosaminidase: VSH64_31140.
- N-Acetylmuramic acid 6-phosphate <=> N-Acetyl-D-glucosamine 6-phosphate. (R)-Lactate + N-Acetyl-D-glucosamine 6-phosphate <=> N-Acetylmuramic acid 6-phosphate + H2O (R08555, EC 4.2.1.126). Catalysed by N-acetylmuramic acid 6-phosphate etherase: murQ (VSH64_33765).
- N-Acetylmuramate => N-Acetylmuramic acid 6-phosphate. N-Acetylmuramate + Protein N(pi)-phospho-L-histidine <=> N-Acetylmuramic acid 6-phosphate + Protein histidine (R08559, EC 2.7.1.192). Catalysed by sugar PTS system EIIA component: VSH64_02970.
- D-Glucose 1-phosphate <=> ADP-glucose. ATP + D-Glucose 1-phosphate <=> Diphosphate + ADP-glucose (R00948, EC 2.7.7.27). Catalysed by glucose-1-phosphate adenylyltransferase: glgC (VSH64_04810).
- D-Glucose 1-phosphate => dTDP-glucose. dTTP + D-Glucose 1-phosphate <=> Diphosphate + dTDP-glucose (R02328, EC 2.7.7.24). Catalysed by glucose-1-phosphate thymidylyltransferase: rfbA (VSH64_40500).
- UDP-L-arabinose <=> UDP-L-arabinofuranose (R09009, EC 5.4.99.9). Catalysed by UDP-galactopyranose mutase: glf.
- D-Fructose => D-Fructose 6-phosphate. ATP + D-Fructose <=> ADP + D-Fructose 6-phosphate (R00760, EC 2.7.1.4). Catalysed by fructokinase: VSH64_32120.
- D-Glucose => alpha-D-Glucose 6-phosphate. Protein N(pi)-phospho-L-histidine + D-Glucose <=> Protein histidine + alpha-D-Glucose 6-phosphate (R02738, EC 2.7.1.199). Catalysed by sugar PTS system EIIA component: VSH64_02970.

Modules complete in this genome
- UDP-Gal biosynthesis, Gal => UDP-Gal (M00554)
- UDP-GlcNAc biosynthesis, prokaryotes, Fru-6P => UDP-GlcNAc (M00909)
- UDP-MurNAc biosynthesis, Fru-6P => UDP-MurNAc (M00995)
- UDP-Galf biosynthesis, UDP-Glc => UDP-Galf (M01004)
- GDP-Man biosynthesis, Fru-6P => GDP-Man (M01000)
